Organism: Brassica rapa
Source: MapMan bin assignment (PLAZA 5.0)

Genes assigned to this bin (1):
- BraA06t25009Z

MapMan bin: DNA damage response > base excision repair (BER) > apurinic/apyrimidinic (AP) endonuclease activities > AP-endonuclease (APE1)
Identifier: 14.5.10.1
Parent bin: DNA damage response > base excision repair (BER) > apurinic/apyrimidinic (AP) endonuclease activities
